External stimuli response > salinity > SOS (Salt Overly Sensitive) signalling pathway > SOS3-SOS2 signalling
Anthoceros agrestis, MapMan bin assignment (PLAZA 5.0)

Identifier: 26.6.1.1
Parent bin: External stimuli response > salinity > SOS (Salt Overly Sensitive) signalling pathway
Child terms with annotated genes: External stimuli response > salinity > SOS (Salt Overly Sensitive) signalling pathway > SOS3-SOS2 signalling > calcium-dependent SOS2 activator (SOS3) (1); External stimuli response > salinity > SOS (Salt Overly Sensitive) signalling pathway > SOS3-SOS2 signalling > protein kinase (SOS2) (1)

External stimuli response > salinity > SOS (Salt Overly Sensitive) signalling pathway > SOS3-SOS2 signalling > calcium-dependent SOS2 activator (SOS3) (1):
AagrBONN_evm.TU.Sc2ySwM_228.2780

External stimuli response > salinity > SOS (Salt Overly Sensitive) signalling pathway > SOS3-SOS2 signalling > protein kinase (SOS2) (1):
AagrBONN_evm.TU.Sc2ySwM_340.99
